# Streptomycin biosynthesis - Salinibacter ruber DSM 13855
KEGG pathway sru00521
Organism: Salinibacter ruber DSM 13855 (Prokaryotes > Bacteria > Rhodothermota > Salinibacter)
Derived from the reference map by orthology, which does not show that the pathway is active here.
Class: Metabolism > Biosynthesis of other secondary metabolites

dTDP-L-Rha biosynthesis, Glc-1P => dTDP-L-Rha (module M00793, complete in this genome):
(1) D-Glucose 1-phosphate => dTDP-glucose. dTTP + D-Glucose 1-phosphate <=> Diphosphate + dTDP-glucose (R02328, EC 2.7.7.24). Catalysed by glucose-1-phosphate thymidylyltransferase: rfbA (SRU_0589).
(2) dTDP-glucose => dTDP-4-oxo-6-deoxy-D-glucose. dTDP-glucose <=> dTDP-4-oxo-6-deoxy-D-glucose + H2O (R06513, EC 4.2.1.46). Catalysed by dTDP-glucose 4,6-dehydratase: rfbB (SRU_0588), SRU_0597, SRU_2708.
(3) dTDP-4-oxo-6-deoxy-D-glucose <=> dTDP-4-dehydro-beta-L-rhamnose (R06514, EC 5.1.3.13). Catalysed by dTDP-4-dehydrorhamnose 3,5-epimerase: rfbC (SRU_0590).
(4) dTDP-4-dehydro-beta-L-rhamnose => dTDP-L-rhamnose. dTDP-L-rhamnose + NADP+ <=> dTDP-4-dehydro-beta-L-rhamnose + NADPH + H+ (R02777, EC 1.1.1.133). Catalysed by dTDP-4-dehydrorhamnose reductase: rfbD (SRU_0591), SRU_1854.

Further reactions:
1D-myo-Inositol 3-phosphate => myo-Inositol. 1D-myo-Inositol 3-phosphate + H2O <=> myo-Inositol + Orthophosphate (R01187, EC 3.1.3.25). Catalysed by myo-inositol-1(or 4)-monophosphatase: SRU_0531.
D-Glucose => D-Glucose 6-phosphate. ATP + D-Glucose <=> ADP + D-Glucose 6-phosphate (R00299, EC 2.7.1.2). Catalysed by glucokinase: SRU_0785.

Modules complete in this genome:
dTDP-L-Rha biosynthesis, Glc-1P => dTDP-L-Rha (M00793)
